Organism: Methylomagnum ishizawai. Proteins placed by automatic annotation (unreviewed entries).

Sub-pathway: agmatine from L-arginine
Step 1 of 1: arginine decarboxylase (EC 4.1.1.19). Genes: speA (SAMN02949497_2116, A0A1Y6D1Q0)
  L-arginine + H(+) = agmatine + CO2 [RHEA:17641]

Pathway: agmatine biosynthesis (amine and polyamine biosynthesis) in Methylomagnum ishizawai.
